Complex: Predicted complex COX16-S1PR1-TTYH2
Organism: Homo sapiens
Complex Portal accession: CPX-14138

Components:
1. S1PR1 (Sphingosine 1-phosphate receptor 1, UniProt P21453)
2. TTYH2 (Protein tweety homolog 2, UniProt Q9BSA4)
3. COX16 (Cytochrome c oxidase assembly protein COX16 homolog, mitochondrial, UniProt Q9P0S2)

hu.MAP: huMAP3_04418.1
Evidence: machine learning method evidence used in automatic assertion (ECO:0008004)